One subsystem of Gut microbiome atlas model msp_1024, a genome-scale metabolic model of uncultured Selenomonadales bacterium RUG048 (metagenomic species pangenome msp_1024): 16 reactions.
The model file names no subsystems; reactions are grouped by the subsystem or pathway that their identifiers have in BiGG, VMH, KEGG or MetaCyc, so a group may be only a fragment of its pathway.

1. Carbon-dioxide:ammonia ligase, EC 6.3.4.16
   H2O + 2 ATP + CO2 + NH3 => 2 ADP + Phosphate + 2 H+ + Carbamoylphosphate  (cytosol)

2. 2-Oxoglutaramate amidohydrolase, EC 3.5.1.3
   H2O + 2-Oxoglutaramate => NH3 + 2-Oxoglutarate  (cytosol)

3. L-Glutamate:NADP+ oxidoreductase (transaminating), EC 1.4.1.13
   NADPH + 2-Oxoglutarate + L-Glutamine + H+ => NADP + 2 L-Glutamate  (cytosol)

4. L-Glutamate:ammonia ligase (ADP-forming), EC 6.3.1.2
   ATP + NH3 + L-Glutamate => ADP + Phosphate + L-Glutamine + H+  (cytosol)

5. L-Glutamine amidohydrolase, EC 3.5.1.2, 3.5.1.38, 6.3.5.5
   H2O + L-Glutamine => NH3 + L-Glutamate  (cytosol)

6. L-Aspartate:2-oxoglutarate aminotransferase, EC 2.6.1.1
   2-Oxoglutarate + L-Aspartate <=> L-Glutamate + Oxaloacetate  (cytosol)

7. 4-Aminobutanoate:2-oxoglutarate aminotransferase, EC 2.6.1.19
   2-Oxoglutarate + GABA <=> L-Glutamate + 4-Oxobutanoate  (cytosol)

8. L-aspartate:L-glutamine amido-ligase (AMP-forming), EC 6.3.5.4
   H2O + ATP + L-Aspartate + L-Glutamine => PPi + AMP + L-Glutamate + L-Asparagine  (cytosol)

9. L-Asparagine amidohydrolase, EC 3.5.1.1, 3.5.1.38
   H2O + L-Asparagine => NH3 + L-Aspartate  (cytosol)

10. L-Aspartic acid:oxygen oxidoreductase (deaminating), EC 1.4.3.2, 1.4.3.16
   H2O + O2 + L-Aspartate => NH3 + H2O2 + Oxaloacetate  (cytosol)

11. L-Citrulline:L-aspartate ligase (AMP-forming), EC 6.3.4.5
   ATP + L-Aspartate + Citrulline <=> PPi + AMP + L-Argininosuccinate  (cytosol)

12. N-(L-Argininosuccinate) arginie-lyase, EC 4.3.2.1
   L-Argininosuccinate => L-Arginine + Fumarate  (cytosol)

13. L-Glutamine:D-fructose-6-phosphate aminotransferase (hexose, EC 2.6.1.16
   L-Glutamine + D-fructose-6-phosphate => L-Glutamate + D-Glucosamine phosphate  (cytosol)

14. L-Glutamate:NAD+ oxidoreductase (deaminating), EC 1.4.1.2, 1.4.1.3, 1.4.1.4
   NADH + NH3 + 2-Oxoglutarate + H+ => H2O + NAD + L-Glutamate  (cytosol)

15. L-Glutamate:NADP+ oxidoreductase (deaminating), EC 1.4.1.3, 1.4.1.4
   NADPH + NH3 + 2-Oxoglutarate + H+ => H2O + NADP + L-Glutamate  (cytosol)

16. 2-Oxosuccinamate amidohydrolase, EC 3.5.1.3
   H2O + 2-Oxosuccinamate => NH3 + Oxaloacetate  (cytosol)

Subsystem: Alanine, aspartate and glutamate metabolism